Oxidative phosphorylation in Hansenula ciferrii

Class: Energy metabolism. Proteins placed by automatic annotation (unreviewed entries).

Other members. Genes: BN7_1562 (K0KLM4), BN7_4375 (K0KPD2), BN7_4848 (K0KQG2)
